Organism: Edolisoma coerulescens. Proteins placed by automatic annotation (unreviewed entries).

Member: small monomeric GTPase (EC 3.6.5.2). Genes: Rab40c (EDOCOE_R09660, A0A7K9N9W3)
  GTP + H2O = GDP + phosphate + H(+) [RHEA:19669]
Other members. Genes: Itch (EDOCOE_R08607, A0A7K9MYC7), Neurl2 (EDOCOE_R00147, A0A7K9MYG5), Rnf182_0 (EDOCOE_R06601, A0A7K9MYX4), Asb1 (EDOCOE_R01208, A0A7K9MZI4), Klhl3 (EDOCOE_R01560, A0A7K9MZQ0), Siah2 (EDOCOE_R05274, A0A7K9MZZ5), Kctd21 (EDOCOE_R14348, A0A7K9N0K6), Asb14 (EDOCOE_R13895, A0A7K9N0L0), Asb10 (EDOCOE_R02099, A0A7K9N101), Ube4a (EDOCOE_R04492, A0A7K9N2J2), Siah1 (EDOCOE_R08090, A0A7K9N2J7), Smurf2 (EDOCOE_R01729, A0A7K9N448), Cul5 (EDOCOE_R14069, A0A7K9N4F3), Hectd1 (EDOCOE_R08503, A0A7K9N4I8), Traf6 (EDOCOE_R04980, A0A7K9N4R9), Klhl15 (EDOCOE_R08719, A0A7K9N4Y8), Cblb (EDOCOE_R11559, A0A7K9N561), Nedd4 (EDOCOE_R01078, A0A7K9N5J3), Ubac1 (EDOCOE_R03202, A0A7K9N6F0), Wsb2 (EDOCOE_R11631, A0A7K9N7A4), Anapc5 (EDOCOE_R06185, A0A7K9N8V4), Wsb1 (EDOCOE_R04956, A0A7K9N8X3), Cul3 (EDOCOE_R05235, A0A7K9N933), Fbxo5 (EDOCOE_R07476, A0A7K9NA85), Rnf138 (EDOCOE_R14522, A0A7K9NAA1), Klhl25 (EDOCOE_R00815, A0A7K9NB04), Spsb1 (EDOCOE_R12080, A0A7K9NBM5), Uhrf1 (EDOCOE_R00541, A0A7K9NC29), Ube4b (EDOCOE_R12067, A0A7K9NCM1), Rnf114 (EDOCOE_R12712, A0A7K9NCM2), Asb6 (EDOCOE_R05541, A0A7K9NCQ2), Hecw1_0 (EDOCOE_R08970, A0A7K9NCV2), Cish (EDOCOE_R09694, A0A7K9NEA9), Spop (EDOCOE_R10233, A0A7K9NEH9), Cbl (EDOCOE_R12346, A0A7K9NEN0), Asb9 (EDOCOE_R09829, A0A7K9NEN4), Klhl22 (EDOCOE_R07109, A0A7K9NEP1), Asb11 (EDOCOE_R09835, A0A7K9NEQ9), Asb5 (EDOCOE_R11500, A0A7K9NEW4), March11 (EDOCOE_R14497, A0A7K9NFP5), Smurf1 (EDOCOE_R06378, A0A7K9NFZ8), Siah3 (EDOCOE_R10911, A0A7K9NG48), Socs1_1 (EDOCOE_R08190, A0A7K9NGB1), Socs6 (EDOCOE_R09620, A0A7K9NGB3), Fbxo32 (EDOCOE_R13565, A0A7K9NH08), Asb4 (EDOCOE_R09675, A0A7K9NHH3), Mib2 (EDOCOE_R10984, A0A7K9NI13), Socs5 (EDOCOE_R09484, A0A7K9NIB0), Rnf166 (EDOCOE_R14595, A0A7K9NIB9), Mylip (EDOCOE_R08840, A0A7K9NIG2), Tiparp (EDOCOE_R11137, A0A7K9NIS1), Cul2 (EDOCOE_R01278, A0A7K9NIV2), Nedd4l (EDOCOE_R08389, A0A7K9NJ08), Rnf40 (EDOCOE_R10315, A0A7K9NJ19), Prpf19 (EDOCOE_R05482, A0A7K9NJ96), Socs3_1 (EDOCOE_R02131, A0A7K9NJF5), Anapc2 (EDOCOE_R04907, A0A7K9NJI9), Dcaf13 (EDOCOE_R04986, A0A7K9NJP9), Fbxo43 (EDOCOE_R04654, A0A7K9NJS9), Rnf43 (EDOCOE_R07087, A0A7K9NJT4), Fbxo25 (EDOCOE_R14777, A0A7K9NJT6), Ddb1 (EDOCOE_R05484, A0A7K9NJT7), Cul4a (EDOCOE_R12565, A0A7K9NLS1), Syvn1 (EDOCOE_R15018, A0A7K9NLZ6), Spsb3 (EDOCOE_R00950, A0A7K9NM24), Socs7 (EDOCOE_R01478, A0A7K9NM72), Cbll1 (EDOCOE_R00394, A0A7K9NME6), Klhl36 (EDOCOE_R03266, A0A7K9NNK8), Dtx3l_0 (EDOCOE_R05080, A0A7K9NP23), Asb3 (EDOCOE_R01747, A0A7K9NP80), Sh3rf1 (EDOCOE_R07271, A0A7K9NQH6), Asb8 (EDOCOE_R01362, A0A7K9NQS6), Rnf185 (EDOCOE_R09054, A0A7K9NQT9), Rnf146 (EDOCOE_R12307, A0A7K9NSN3), Rnf182_1 (EDOCOE_R01014, A0A7K9NSW8), Uba6 (EDOCOE_R01689, A0A7K9NSZ2), Asb13 (EDOCOE_R03710, A0A7K9NT64), Anapc16 (EDOCOE_R00066, A0A7K9NTL3), Dtx4 (EDOCOE_R14260, A0A7K9NTN2), Rnf2 (EDOCOE_R14106, A0A7K9NUS7), Mib1 (EDOCOE_R03437, A0A7K9NV28), Znrf3 (EDOCOE_R12024, A0A7K9NVJ3), Spsb4 (EDOCOE_R00137, A0A7K9NVQ3), Uhrf2 (EDOCOE_R14754, A0A7K9NVQ9), Klhl17 (EDOCOE_R05663, A0A7K9NW35), Cul4b (EDOCOE_R03705, A0A7K9NW83), Rad18 (EDOCOE_R02211, A0A7K9NWT9), Dtx2 (EDOCOE_R04920, A0A7K9NX80), Ltn1_0 (EDOCOE_R08332, A0A7K9NX97), Ltn1_1 (EDOCOE_R08333, A0A7K9NXA6), Mkrn1_1 (EDOCOE_R06701, A0A7K9NXM4), Fbxo31 (EDOCOE_R06781, A0A7K9NXY2), Trip12 (EDOCOE_R02825, A0A7K9NYC9), Ubr1 (EDOCOE_R10833, A0A7K9NYM7), Asb7 (EDOCOE_R05188, A0A7K9NYR2), Cul1 (EDOCOE_R11924, A0A7K9NYU4), Asb12 (EDOCOE_R07939, A0A7K9NYZ0), Socs4 (EDOCOE_R05797, A0A7K9NZ40), Prkn (EDOCOE_R03944, A0A7K9NZC9), Rnf152 (EDOCOE_R09926, A0A7K9NZW6), Rnf20 (EDOCOE_R07409, A0A7K9P1C4), Dtx3l_1 (EDOCOE_R11116, A0A7K9P1G3)

Pathway: protein ubiquitination (protein modification) in Edolisoma coerulescens.
